# RNA processing > messenger ribonucleoparticle (mRNP) export > TREX/THO mRNP trafficking complex > regulatory mRNA export factor (SDE5)

Organism: Lonicera japonica
Source: MapMan bin assignment (PLAZA 5.0)

Genes assigned to this bin (3):
- Lj1C137G10
- Lj1C846T14
- Lj4A152T18

Identifier: 16.10.1.5
Parent bin: RNA processing > messenger ribonucleoparticle (mRNP) export > TREX/THO mRNP trafficking complex
